Protoporphyrin-IX biosynthesis in Vreelandella zhuhanensis

Class: Porphyrin-containing compound metabolism. Proteins placed by automatic annotation (unreviewed entries).

Sub-pathway: 5-aminolevulinate from L-glutamyl-tRNA(Glu)
Step 1 of 2: glutamyl-tRNA reductase (EC 1.2.1.70). Genes: hemA (GPM19_05715, A0A7X3GZH0)
  (S)-4-amino-5-oxopentanoate + tRNA(Glu) + NADP(+) = L-glutamyl-tRNA(Glu) + NADPH + H(+) [RHEA:12344]
Step 2 of 2: glutamate-1-semialdehyde 2,1-aminomutase (EC 5.4.3.8). Genes: hemL (GPM19_13560, A0A7X3H2A0)
  (S)-4-amino-5-oxopentanoate = 5-aminolevulinate [RHEA:14265]

Sub-pathway: coproporphyrinogen-III from 5-aminolevulinate
Step 1 of 4: porphobilinogen synthase (EC 4.2.1.24). Genes: hemB (GPM19_10865, A0A7X3KQP1)
  2 5-aminolevulinate = porphobilinogen + 2 H2O + H(+) [RHEA:24064]
Step 2 of 4: hydroxymethylbilane synthase (EC 2.5.1.61). Genes: hemC (GPM19_07625, A0A7X3H1U5)
  4 porphobilinogen + H2O = hydroxymethylbilane + 4 NH4(+) [RHEA:13185]
Step 3 of 4: uroporphyrinogen-III synthase (EC 4.2.1.75). Genes: GPM19_07630 (A0A7X3H0S3)
  hydroxymethylbilane = uroporphyrinogen III + H2O [RHEA:18965]
Step 4 of 4: uroporphyrinogen decarboxylase (EC 4.1.1.37). Genes: hemE (GPM19_07285, A0A7X3KR47)
  uroporphyrinogen III + 4 H(+) = coproporphyrinogen III + 4 CO2 [RHEA:19865]

Sub-pathway: protoporphyrinogen-IX from coproporphyrinogen-III (AdoMet route)
Step 1 of 1: coproporphyrinogen dehydrogenase (EC 1.3.98.3). Genes: hemN (GPM19_11155, A0A7X3H1D6), hemN (GPM19_12355, A0A7X3KQY5)
  coproporphyrinogen III + 2 S-adenosyl-L-methionine = protoporphyrinogen IX + 2 5'-deoxyadenosine + 2 L-methionine + 2 CO2 [RHEA:15425]

Sub-pathway: protoporphyrinogen-IX from coproporphyrinogen-III (O2 route)
Step 1 of 1: coproporphyrinogen oxidase (EC 1.3.3.3). Genes: hemF (GPM19_03475, A0A7X3GYI5)
  coproporphyrinogen III + O2 + 2 H(+) = protoporphyrinogen IX + 2 CO2 + 2 H2O [RHEA:18257]

Sub-pathway: protoporphyrin-IX from protoporphyrinogen-IX
Step 1 of 1. Genes: hemJ (GPM19_13570, A0A7X3H2N9), GPM19_14130 (A0A7X3H466)
  protoporphyrinogen IX + 3 A = protoporphyrin IX + 3 AH2 [RHEA:62000]
